Fatty acid biosynthesis in Dietzia lutea

Class: Lipid metabolism. Proteins placed by automatic annotation (unreviewed entries).

Member: beta-ketoacyl-[acyl-carrier-protein] synthase III (EC 2.3.1.180). Genes: fabH (A6035_14580, A0A2S1RAB4)
  malonyl-[ACP] + acetyl-CoA + H(+) = 3-oxobutanoyl-[ACP] + CO2 + CoA [RHEA:12080]
Other members. Genes: acpP (A6035_06030, A0A2S1R682)
